D-ribose degradation in Micromonospora orduensis

Class: Carbohydrate metabolism. Proteins placed by automatic annotation (unreviewed entries).

Sub-pathway: D-ribose 5-phosphate from beta-D-ribopyranose
Step 2 of 2: ribokinase (EC 2.7.1.15). Genes: rbsK (FHG89_07010, A0A5C4QXA1)
  D-ribose + ATP = D-ribose 5-phosphate + ADP + H(+) [RHEA:13697]
